Organism: Mesembrinibis cayennensis. Proteins placed by automatic annotation (unreviewed entries).

Sub-pathway: GMP from XMP (L-Gln route)
Step 1 of 1: GMP synthase (glutamine-hydrolyzing) (EC 6.3.5.2). Genes: Gmps (MESCAY_R03364, A0A7L0P455)
  XMP + L-glutamine + ATP + H2O = GMP + L-glutamate + AMP + diphosphate + 2 H(+) [RHEA:11680]

Pathway: GMP biosynthesis (purine metabolism) in Mesembrinibis cayennensis.
